Aminoacyl-tRNA biosynthesis - Acinetobacter portensis
KEGG pathway apot00970
Organism: Acinetobacter portensis (Prokaryotes > Bacteria > other Gammaproteobacteria > Acinetobacter)
Derived from the reference map by orthology, which does not show that the pathway is active here.
Class: Genetic Information Processing > Translation

Reactions
L-Tyrosine => L-Tyrosyl-tRNA(Tyr). ATP + L-Tyrosine + tRNA(Tyr) <=> AMP + Diphosphate + L-Tyrosyl-tRNA(Tyr) (R02918, EC 6.1.1.1). Catalysed by tyrosyl-tRNA synthetase: tyrS (MZO21_00060).
L-Alanine => L-Alanyl-tRNA. ATP + L-Alanine + tRNA(Ala) <=> AMP + Diphosphate + L-Alanyl-tRNA (R03038, EC 6.1.1.7). Catalysed by alanyl-tRNA synthetase: alaS (MZO21_05325).
L-Arginine => L-Arginyl-tRNA(Arg). ATP + L-Arginine + tRNA(Arg) <=> AMP + Diphosphate + L-Arginyl-tRNA(Arg) (R03646, EC 6.1.1.19). Catalysed by arginyl-tRNA synthetase: argS (MZO21_12030).
L-Asparaginyl-tRNA(Asn) => L-Aspartyl-tRNA(Asn). L-Asparaginyl-tRNA(Asn) + L-Glutamate + Orthophosphate + ADP <=> L-Aspartyl-tRNA(Asn) + L-Glutamine + ATP + H2O (R04212, EC 6.3.5.6). Catalysed by aspartyl-tRNA(Asn)/glutamyl-tRNA(Gln) amidotransferase subunit A: gatA (MZO21_03355); aspartyl-tRNA(Asn)/glutamyl-tRNA(Gln) amidotransferase subunit B: gatB (MZO21_03350); aspartyl-tRNA(Asn)/glutamyl-tRNA(Gln) amidotransferase subunit C: gatC (MZO21_03360).
L-Cysteine => L-Cysteinyl-tRNA(Cys). ATP + L-Cysteine + tRNA(Cys) <=> AMP + Diphosphate + L-Cysteinyl-tRNA(Cys) (R03650, EC 6.1.1.16). Catalysed by cysteinyl-tRNA synthetase: cysS (MZO21_07945).
L-Glutamine => Glutaminyl-tRNA. ATP + L-Glutamine + tRNA(Gln) <=> AMP + Diphosphate + Glutaminyl-tRNA (R03652, EC 6.1.1.18). Catalysed by glutaminyl-tRNA synthetase: MZO21_06060.
Glutaminyl-tRNA => L-Glutamyl-tRNA(Gln). Glutaminyl-tRNA + L-Glutamate + Orthophosphate + ADP <=> L-Glutamyl-tRNA(Gln) + L-Glutamine + ATP + H2O (R03905, EC 6.3.5.7). Catalysed by aspartyl-tRNA(Asn)/glutamyl-tRNA(Gln) amidotransferase subunit A: gatA; aspartyl-tRNA(Asn)/glutamyl-tRNA(Gln) amidotransferase subunit B: gatB; aspartyl-tRNA(Asn)/glutamyl-tRNA(Gln) amidotransferase subunit C: gatC.
Glycine => Glycyl-tRNA(Gly). ATP + Glycine + tRNA(Gly) <=> AMP + Diphosphate + Glycyl-tRNA(Gly) (R03654, EC 6.1.1.14). Catalysed by glycyl-tRNA synthetase alpha chain: glyQ (MZO21_10905); glycyl-tRNA synthetase beta chain: glyS (MZO21_10910).
L-Histidine => L-Histidyl-tRNA(His). ATP + L-Histidine + tRNA(His) <=> AMP + Diphosphate + L-Histidyl-tRNA(His) (R03655, EC 6.1.1.21). Catalysed by histidyl-tRNA synthetase: hisS (MZO21_02465).
L-Isoleucine => L-Isoleucyl-tRNA(Ile). ATP + L-Isoleucine + tRNA(Ile) <=> AMP + Diphosphate + L-Isoleucyl-tRNA(Ile) (R03656, EC 6.1.1.5). Catalysed by isoleucyl-tRNA synthetase: ileS (MZO21_00120).
L-Leucine => L-Leucyl-tRNA. ATP + L-Leucine + tRNA(Leu) <=> AMP + Diphosphate + L-Leucyl-tRNA (R03657, EC 6.1.1.4). Catalysed by leucyl-tRNA synthetase: leuS (MZO21_02390).
L-Lysine => L-Lysyl-tRNA. ATP + L-Lysine + tRNA(Lys) <=> AMP + Diphosphate + L-Lysyl-tRNA (R03658, EC 6.1.1.6). Catalysed by lysyl-tRNA synthetase, class II: lysS (MZO21_03995).
L-Methionine => L-Methionyl-tRNA. ATP + L-Methionine + tRNA(Met) <=> AMP + Diphosphate + L-Methionyl-tRNA (R03659, EC 6.1.1.10). Catalysed by methionyl-tRNA synthetase: metG (MZO21_03600).
L-Methionyl-tRNA + 10-Formyltetrahydrofolate <=> Tetrahydrofolate + N-Formylmethionyl-tRNA (R03940, EC 2.1.2.9). Catalysed by methionyl-tRNA formyltransferase: fmt (MZO21_12560).
L-Phenylalanine => L-Phenylalanyl-tRNA(Phe). ATP + L-Phenylalanine + tRNA(Phe) <=> AMP + Diphosphate + L-Phenylalanyl-tRNA(Phe) (R03660, EC 6.1.1.20). Catalysed by phenylalanyl-tRNA synthetase alpha chain: pheS (MZO21_02585); phenylalanyl-tRNA synthetase beta chain: pheT (MZO21_02590).
L-Proline => L-Prolyl-tRNA(Pro). ATP + L-Proline + tRNA(Pro) <=> AMP + Diphosphate + L-Prolyl-tRNA(Pro) (R03661, EC 6.1.1.15). Catalysed by prolyl-tRNA synthetase: MZO21_03655.
L-Serine => L-Seryl-tRNA(Ser). ATP + L-Serine + tRNA(Ser) <=> AMP + Diphosphate + L-Seryl-tRNA(Ser) (R03662, EC 6.1.1.11). Catalysed by seryl-tRNA synthetase: serS (MZO21_09330).
L-Threonine => L-Threonyl-tRNA(Thr). ATP + L-Threonine + tRNA(Thr) <=> AMP + Diphosphate + L-Threonyl-tRNA(Thr) (R03663, EC 6.1.1.3). Catalysed by threonyl-tRNA synthetase: thrS (MZO21_02540).
L-Tryptophan => L-Tryptophanyl-tRNA(Trp). ATP + L-Tryptophan + tRNA(Trp) <=> AMP + Diphosphate + L-Tryptophanyl-tRNA(Trp) (R03664, EC 6.1.1.2). Catalysed by tryptophanyl-tRNA synthetase: trpS (MZO21_09035).
L-Valine => L-Valyl-tRNA(Val). ATP + L-Valine + tRNA(Val) <=> AMP + Diphosphate + L-Valyl-tRNA(Val) (R03665, EC 6.1.1.9). Catalysed by valyl-tRNA synthetase: MZO21_09400.
L-Aspartate => L-Aspartyl-tRNA(Asp). tRNA(Asp) + L-Aspartate + ATP <=> L-Aspartyl-tRNA(Asp) + Diphosphate + AMP (R05577, EC 6.1.1.12). Catalysed by aspartyl-tRNA synthetase: aspS (MZO21_10215).
L-Glutamate => L-Glutamyl-tRNA(Glu). tRNA(Glu) + L-Glutamate + ATP <=> L-Glutamyl-tRNA(Glu) + Diphosphate + AMP (R05578, EC 6.1.1.17). Catalysed by glutamyl-tRNA synthetase: gltX (MZO21_01060).
L-Serine => L-Seryl-tRNA(Sec). ATP + L-Serine + tRNA(Sec) <=> AMP + Diphosphate + L-Seryl-tRNA(Sec) (R08218, EC 6.1.1.11). Catalysed by seryl-tRNA synthetase: serS.

Other genes on the map
MZO21_00075: tRNA-Ala [K14218]
MZO21_02215: tRNA-Ala [K14218]
MZO21_02690: tRNA-Ala [K14218]
MZO21_06790: tRNA-Ala [K14218]
MZO21_10015: tRNA-Ala [K14218]
MZO21_11865: tRNA-Ala [K14218]
MZO21_12600: tRNA-Ala [K14218]
MZO21_01840: tRNA-Arg [K14219]
MZO21_01845: tRNA-Arg [K14219]
MZO21_01850: tRNA-Arg [K14219]
MZO21_03420: tRNA-Arg [K14219]
MZO21_04615: tRNA-Arg [K14219]
MZO21_10040: tRNA-Arg [K14219]
MZO21_08115: tRNA-Asn [K14220]
MZO21_08650: tRNA-Asn [K14220]
MZO21_08655: tRNA-Asn [K14220]
MZO21_08665: tRNA-Asn [K14220]
MZO21_03735: tRNA-Asp [K14221]
MZO21_03740: tRNA-Asp [K14221]
MZO21_03750: tRNA-Asp [K14221]
MZO21_03760: tRNA-Asp [K14221]
MZO21_08815: tRNA-Cys [K14222]
MZO21_09195: tRNA-Gln [K14223]
MZO21_09200: tRNA-Gln [K14223]
MZO21_09205: tRNA-Gln [K14223]
MZO21_09210: tRNA-Gln [K14223]
MZO21_01055: tRNA-Glu [K14224]
MZO21_04250: tRNA-Glu [K14224]
MZO21_04255: tRNA-Glu [K14224]
MZO21_04260: tRNA-Glu [K14224]
MZO21_04270: tRNA-Glu [K14224]
MZO21_07940: tRNA-Gly [K14225]
MZO21_11460: tRNA-Gly [K14225]
MZO21_12110: tRNA-Gly [K14225]
MZO21_12115: tRNA-Gly [K14225]
MZO21_10035: tRNA-His [K14226]
MZO21_00070: tRNA-Ile [K14227]
MZO21_02210: tRNA-Ile [K14227]
MZO21_02685: tRNA-Ile [K14227]
MZO21_06795: tRNA-Ile [K14227]
MZO21_10020: tRNA-Ile [K14227]
MZO21_11870: tRNA-Ile [K14227]
MZO21_12605: tRNA-Ile [K14227]
MZO21_07835: tRNA-Leu [K14228]
MZO21_07845: tRNA-Leu [K14228]
MZO21_08820: tRNA-Leu [K14228]
MZO21_08930: tRNA-Leu [K14228]
MZO21_10325: tRNA-Leu [K14228]
MZO21_11220: tRNA-Leu [K14228]
MZO21_10875: tRNA-Lys [K14229]
MZO21_10880: tRNA-Lys [K14229]
MZO21_10885: tRNA-Lys [K14229]
MZO21_07710: tRNA-Ile [K14230]
MZO21_09115: tRNA-Met [K14230]
MZO21_09125: tRNA-Met [K14230]
MZO21_11200: tRNA-Met [K14230]
MZO21_11205: tRNA-Met [K14230]
MZO21_11210: tRNA-Met [K14230]
MZO21_11215: tRNA-Met [K14230]
MZO21_00985: tRNA-Phe [K14231]
MZO21_00990: tRNA-Phe [K14231]
MZO21_10030: tRNA-Pro [K14232]
MZO21_10045: tRNA-Pro [K14232]
MZO21_00895: tRNA-Ser [K14233]
MZO21_01835: tRNA-Ser [K14233]
MZO21_04345: tRNA-Ser [K14233]
MZO21_04385: tRNA-Ser [K14233]
MZO21_00885: tRNA-Thr [K14234]
MZO21_11455: tRNA-Thr [K14234]
MZO21_11470: tRNA-Thr [K14234]
MZO21_07840: tRNA-Trp [K14235]
MZO21_11445: tRNA-Trp [K14235]
MZO21_11465: tRNA-Tyr [K14236]
MZO21_03730: tRNA-Val [K14237]
MZO21_03745: tRNA-Val [K14237]
MZO21_03755: tRNA-Val [K14237]
MZO21_03765: tRNA-Val [K14237]
MZO21_05270: tRNA-Val [K14237]
